Protein biosynthesis > organelle machinery > plastidial ribosome biogenesis > large ribosomal subunit proteome > component uL6c
Oryza sativa Japonica Group, MapMan bin assignment (MapMan store resource 541)

Identifier: 17.6.2.2.6
Parent bin: Protein biosynthesis > organelle machinery > plastidial ribosome biogenesis > large ribosomal subunit proteome

Genes assigned to this bin (2):
- LOC4332868 (large ribosomal subunit protein uL6c)
- LOC4334131 (large ribosomal subunit protein uL6c)
